Organism: Olea europaea
Source: MapMan bin assignment (PLAZA 5.0)

Chromatin condensation (14):
Oeu003558.1, Oeu012492.1, Oeu012494.1, Oeu016245.1, Oeu016254.2, Oeu022477.1, Oeu026316.2, Oeu027232.1, Oeu029496.3, Oeu031982.1, Oeu035695.1, Oeu036739.1, Oeu039527.1, Oeu062107.2

Chromosome segregation (24):
Oeu010193.1, Oeu024063.2, Oeu005191.1, Oeu000197.1, Oeu063730.1, Oeu046935.1, Oeu041877.1, Oeu044723.1, Oeu033122.2, Oeu007904.1, Oeu014362.2, Oeu063356.1, Oeu029629.1, Oeu036072.3, Oeu043116.1, Oeu061537.1, Oeu026315.1, Oeu021950.1, Oeu001681.1, Oeu028165.1, Oeu047349.2, Oeu026056.1, Oeu040918.3, Oeu041878.1

Metaphase to anaphase transition (28):
Oeu001259.1, Oeu002799.2, Oeu005379.1, Oeu016330.1, Oeu016530.1, Oeu022916.1, Oeu025265.1, Oeu029260.1, Oeu030625.1, Oeu032270.1, Oeu033755.1, Oeu038109.1, Oeu041533.1, Oeu043289.1, Oeu048764.1, Oeu049666.1, Oeu049880.1, Oeu049886.1, Oeu049887.1, Oeu050374.1, Oeu050624.1, Oeu053267.2, Oeu053939.3, Oeu059048.1, Oeu061907.1,
Oeu062794.1, Oeu062796.1, Oeu063735.1

Sister chromatid separation (52):
Oeu064488.2, Oeu025966.1, Oeu000598.1, Oeu014694.1, Oeu007060.1, Oeu049161.1, Oeu060827.1, Oeu056785.1, Oeu054277.1, Oeu056786.1, Oeu047946.1, Oeu037379.1, Oeu025851.5, Oeu058179.1, Oeu046646.1, Oeu010360.1, Oeu041690.1, Oeu028479.1, Oeu043988.1, Oeu017294.2, Oeu012645.2, Oeu056851.1, Oeu056646.1, Oeu034092.2, Oeu002696.1,
Oeu037466.1, Oeu047541.1, Oeu034746.1, Oeu030035.2, Oeu007312.2, Oeu009794.1, Oeu034713.1, Oeu044433.1, Oeu036070.3, Oeu047924.1, Oeu001493.2, Oeu008876.1, Oeu057018.1, Oeu043610.2, Oeu040984.1, Oeu028501.1, Oeu021364.1, Oeu052621.2, Oeu037278.2, Oeu061776.2, Oeu035772.5, Oeu043706.1, Oeu013649.1, Oeu028480.1, Oeu038665.1,
Oeu034784.1, Oeu013501.1

Meiotic recombination (64):
Oeu000616.2, Oeu001980.1, Oeu002544.1, Oeu005512.2, Oeu005800.1, Oeu005966.1, Oeu006039.1, Oeu006103.1, Oeu009260.1, Oeu009852.1, Oeu009902.1, Oeu010032.1, Oeu010615.1, Oeu010718.2, Oeu011752.1, Oeu012497.1, Oeu012757.1, Oeu012925.3, Oeu013420.1, Oeu014560.1, Oeu017324.1, Oeu017717.1, Oeu017766.1, Oeu021225.1, Oeu023551.1,
Oeu026978.1, Oeu027330.4, Oeu028651.1, Oeu030666.2, Oeu031401.1, Oeu032246.1, Oeu033300.1, Oeu034090.2, Oeu034322.3, Oeu035529.3, Oeu036569.1, Oeu036873.1, Oeu038464.1, Oeu039119.3, Oeu040078.1, Oeu040088.1, Oeu040860.1, Oeu042211.1, Oeu044875.1, Oeu045735.2, Oeu046297.1, Oeu047859.1, Oeu049180.1, Oeu050090.2, Oeu050672.1,
Oeu050724.1, Oeu051651.1, Oeu052591.1, Oeu056255.1, Oeu056406.1, Oeu056514.1, Oeu057052.1, Oeu057342.1, Oeu057904.1, Oeu059230.1, Oeu059490.1, Oeu060814.1, Oeu060825.3, Oeu062583.1

MapMan bin: Cell cycle organisation > mitosis and meiosis
Identifier: 13.3
Parent bin: Cell cycle organisation
Child terms with annotated genes: Cell cycle organisation > mitosis and meiosis > chromatin condensation (14); Cell cycle organisation > mitosis and meiosis > chromosome segregation (24); Cell cycle organisation > mitosis and meiosis > metaphase to anaphase transition (28); Cell cycle organisation > mitosis and meiosis > sister chromatid separation (52); Cell cycle organisation > mitosis and meiosis > meiotic recombination (64)
